Organism: Corynebacterium poyangense. Proteins placed by automatic annotation (unreviewed entries).

Sub-pathway: L-histidine from 5-phospho-alpha-D-ribose 1-diphosphate
Step 1 of 9: ATP phosphoribosyltransferase (EC 2.4.2.17). Genes: hisG (GP475_05940, A0A7H0SNV5)
  1-(5-phospho-beta-D-ribosyl)-ATP + diphosphate = 5-phospho-alpha-D-ribose 1-diphosphate + ATP [RHEA:18473]
Step 2 of 9: phosphoribosyl-ATP diphosphatase (EC 3.6.1.31). Genes: hisE (GP475_05945, A0A7H0SNV6)
  1-(5-phospho-beta-D-ribosyl)-ATP + H2O = 1-(5-phospho-beta-D-ribosyl)-5'-AMP + diphosphate + H(+) [RHEA:22828]
Step 3 of 9: phosphoribosyl-AMP cyclohydrolase (EC 3.5.4.19); phosphoribosyl-ATP diphosphatase (EC 3.6.1.31). Genes: hisI (GP475_07565, A0A7H0SPN6)
  1-(5-phospho-beta-D-ribosyl)-5'-AMP + H2O = 1-(5-phospho-beta-D-ribosyl)-5-[(5-phospho-beta-D-ribosylamino)methylideneamino]imidazole-4-carboxamide [RHEA:20049]
  1-(5-phospho-beta-D-ribosyl)-ATP + H2O = 1-(5-phospho-beta-D-ribosyl)-5'-AMP + diphosphate + H(+) [RHEA:22828]
Step 4 of 9: 1-(5-phosphoribosyl)-5-[(5-phosphoribosylamino)methylideneamino]imidazole-4-carboxamide isomerase (EC 5.3.1.16). Genes: priA (GP475_07580, A0A7H0SPN9)
  1-(5-phospho-beta-D-ribosyl)-5-[(5-phospho-beta-D-ribosylamino)methylideneamino]imidazole-4-carboxamide = 5-[(5-phospho-1-deoxy-D-ribulos-1-ylimino)methylamino]-1-(5-phospho-beta-D-ribosyl)imidazole-4-carboxamide [RHEA:15469]
Step 5 of 9: imidazole glycerol-phosphate synthase (EC 4.3.2.10). Genes: hisF (GP475_07570, A0A7H0SPN7)
  5-[(5-phospho-1-deoxy-D-ribulos-1-ylimino)methylamino]-1-(5-phospho-beta-D-ribosyl)imidazole-4-carboxamide + L-glutamine = D-erythro-1-(imidazol-4-yl)glycerol 3-phosphate + 5-amino-1-(5-phospho-beta-D-ribosyl)imidazole-4-carboxamide + L-glutamate + H(+) [RHEA:24793]
Step 5 of 9: imidazole glycerol-phosphate synthase (EC 4.3.2.10); glutaminase (EC 3.5.1.2). Genes: hisH (GP475_07585, A0A7H0SPP0)
  5-[(5-phospho-1-deoxy-D-ribulos-1-ylimino)methylamino]-1-(5-phospho-beta-D-ribosyl)imidazole-4-carboxamide + L-glutamine = D-erythro-1-(imidazol-4-yl)glycerol 3-phosphate + 5-amino-1-(5-phospho-beta-D-ribosyl)imidazole-4-carboxamide + L-glutamate + H(+) [RHEA:24793]
  L-glutamine + H2O = L-glutamate + NH4(+) [RHEA:15889]
Step 6 of 9: imidazoleglycerol-phosphate dehydratase (EC 4.2.1.19). Genes: hisB (GP475_07645, A0A7H0SPP8)
  D-erythro-1-(imidazol-4-yl)glycerol 3-phosphate = 3-(imidazol-4-yl)-2-oxopropyl phosphate + H2O [RHEA:11040]
Step 7 of 9: histidinol-phosphate transaminase (EC 2.6.1.9). Genes: hisC (GP475_00955, A0A7H0SLD4), hisC (GP475_01010, A0A7H0SLE4), hisC (GP475_07650, A0A7H0SPP9)
  L-histidinol phosphate + 2-oxoglutarate = 3-(imidazol-4-yl)-2-oxopropyl phosphate + L-glutamate [RHEA:23744]
Step 8 of 9: histidinol-phosphatase (EC 3.1.3.15). Genes: hisN (GP475_03510, A0A7H0SMP6)
  L-histidinol phosphate + H2O = L-histidinol + phosphate [RHEA:14465]
Step 9 of 9: histidinol dehydrogenase (EC 1.1.1.23). Genes: hisD (GP475_07655, A0A7H0SPQ0)
  L-histidinol + 2 NAD(+) + H2O = L-histidine + 2 NADH + 3 H(+) [RHEA:20641]

Pathway: L-histidine biosynthesis (amino-acid biosynthesis) in Corynebacterium poyangense.
